Nutrient uptake > sulfur assimilation > sulfate assimilation > ATP sulfurylase (APS)
Digitaria exilis, MapMan bin assignment (PLAZA 5.0)

Identifier: 25.2.1.1
Parent bin: Nutrient uptake > sulfur assimilation > sulfate assimilation

Genes assigned to this bin (4):
- Dexi7A01G0000190
- Dexi7B01G0000910
- Dexi9A01G0009200
- Dexi9B01G0008830
